Organism: Gemella bergeri ATCC 700627. Proteins placed by automatic annotation (unreviewed entries).

Member: tRNA (guanine(46)-N(7))-methyltransferase (EC 2.1.1.33). Genes: trmB (HMPREF1983_00478, U2Q9U8)
  guanosine(46) in tRNA + S-adenosyl-L-methionine = N(7)-methylguanosine(46) in tRNA + S-adenosyl-L-homocysteine [RHEA:42708]

Pathway: N(7)-methylguanine-tRNA biosynthesis (trna modification) in Gemella bergeri ATCC 700627.
